Aminoacyl-tRNA synthetases in Filifactor alocis ATCC 35896

Genome GCF_000163895.2 (Clostridia); 22 of 26 orthologous groups present.

- AlaS, Alanyl-tRNA synthetase (COG0013; EC 6.1.1.7): HMPREF0389_RS01810 (WP_014262036.1, 881 aa)
  tRNA(Ala) + L-alanine + ATP = L-alanyl-tRNA(Ala) + AMP + diphosphate
- AsnS, Aspartyl/asparaginyl-tRNA synthetase (COG0017; EC 6.1.1.22): HMPREF0389_RS01385 (WP_041250929.1, 463 aa)
  tRNA(Asn) + L-asparagine + ATP = L-asparaginyl-tRNA(Asn) + AMP + diphosphate + H(+)
- ArgS, Arginyl-tRNA synthetase (COG0018; EC 6.1.1.19): HMPREF0389_RS01210 (WP_014261918.1, 567 aa)
  tRNA(Arg) + L-arginine + ATP = L-arginyl-tRNA(Arg) + AMP + diphosphate
- AspS, Aspartyl-tRNA synthetase (COG0173; EC 6.1.1.12): HMPREF0389_RS00825 (WP_014261845.1, 592 aa)
  tRNA(Asp) + L-aspartate + ATP = L-aspartyl-tRNA(Asp) + AMP + diphosphate
- CysS, Cysteinyl-tRNA synthetase (COG0215; EC 6.1.1.16): HMPREF0389_RS01800 (WP_014262034.1, 466 aa)
  tRNA(Cys) + L-cysteine + ATP = L-cysteinyl-tRNA(Cys) + AMP + diphosphate
- GatA, Asp-tRNAAsn/Glu-tRNAGln amidotransferase A subunit or related amidase (COG0154; EC 6.3.5.7): HMPREF0389_RS00765 (WP_014261833.1, 485 aa)
  L-glutamyl-tRNA(Gln) + L-glutamine + ATP + H2O = L-glutaminyl-tRNA(Gln) + L-glutamate + ADP + phosphate + H(+)
- GatB, Asp-tRNAAsn/Glu-tRNAGln amidotransferase B subunit (COG0064): HMPREF0389_RS00770 (WP_014261834.1, 476 aa)
- GatC, Asp-tRNAAsn/Glu-tRNAGln amidotransferase C subunit (COG0721): HMPREF0389_RS00760 (WP_156775219.1, 103 aa)
- GRS1, Glycyl-tRNA synthetase (COG0423; EC 6.1.1.14): HMPREF0389_RS07265 (WP_014262983.1, 463 aa)
  tRNA(Gly) + glycine + ATP = glycyl-tRNA(Gly) + AMP + diphosphate
- HisS, Histidyl-tRNA synthetase (COG0124; EC 6.1.1.21): HMPREF0389_RS07225 (WP_014262975.1, 396 aa)
  tRNA(His) + L-histidine + ATP = L-histidyl-tRNA(His) + AMP + diphosphate + H(+)
- IleS, Isoleucyl-tRNA synthetase (COG0060; EC 6.1.1.5): HMPREF0389_RS04810 (WP_014262568.1, 1035 aa)
  tRNA(Ile) + L-isoleucine + ATP = L-isoleucyl-tRNA(Ile) + AMP + diphosphate
- LeuS, Leucyl-tRNA synthetase (COG0495; EC 6.1.1.4): HMPREF0389_RS00480 (WP_014261776.1, 803 aa)
  tRNA(Leu) + L-leucine + ATP = L-leucyl-tRNA(Leu) + AMP + diphosphate
- LysU, Lysyl-tRNA synthetase (class II) (COG1190; EC 6.1.1.6): HMPREF0389_RS02445 (WP_041250948.1, 501 aa)
  tRNA(Lys) + L-lysine + ATP = L-lysyl-tRNA(Lys) + AMP + diphosphate
- MetG, Methionyl-tRNA synthetase (COG0143; EC 6.1.1.10): HMPREF0389_RS01405 (WP_014261956.1, 642 aa)
  tRNA(Met) + L-methionine + ATP = L-methionyl-tRNA(Met) + AMP + diphosphate
- PheS, Phenylalanyl-tRNA synthetase alpha subunit (COG0016; EC 6.1.1.20): HMPREF0389_RS00425 (WP_014261765.1, 339 aa)
  tRNA(Phe) + L-phenylalanine + ATP = L-phenylalanyl-tRNA(Phe) + AMP + diphosphate + H(+)
- PheT, Phenylalanyl-tRNA synthetase beta subunit (COG0072; EC 6.1.1.20): HMPREF0389_RS00430 (WP_014261766.1, 790 aa)
  tRNA(Phe) + L-phenylalanine + ATP = L-phenylalanyl-tRNA(Phe) + AMP + diphosphate + H(+)
- ProS, Prolyl-tRNA synthetase (COG0442; EC 6.1.1.15): HMPREF0389_RS00115 (WP_041250722.1, 573 aa)
  tRNA(Pro) + L-proline + ATP = L-prolyl-tRNA(Pro) + AMP + diphosphate
- SerS, Seryl-tRNA synthetase (COG0172; EC 6.1.1.11): HMPREF0389_RS04390 (WP_014262482.1, 423 aa)
  (1) tRNA(Ser) + L-serine + ATP = L-seryl-tRNA(Ser) + AMP + diphosphate + H(+). (2) tRNA(Sec) + L-serine + ATP = L-seryl-tRNA(Sec) + AMP + diphosphate + H(+)
- TrpS, Tryptophanyl-tRNA synthetase (COG0180; EC 6.1.1.2): HMPREF0389_RS00255 (WP_156775272.1, 332 aa)
  tRNA(Trp) + L-tryptophan + ATP = L-tryptophyl-tRNA(Trp) + AMP + diphosphate + H(+)
- TyrS, Tyrosyl-tRNA synthetase (COG0162; EC 6.1.1.1): HMPREF0389_RS04015 (WP_014262415.1, 410 aa)
  tRNA(Tyr) + L-tyrosine + ATP = L-tyrosyl-tRNA(Tyr) + AMP + diphosphate + H(+)
- ThrS, Threonyl-tRNA synthetase (COG0441; EC 6.1.1.3): HMPREF0389_RS02600 (WP_014262176.1, 542 aa), HMPREF0389_RS08580 (WP_014263232.1, 655 aa)
  tRNA(Thr) + L-threonine + ATP = L-threonyl-tRNA(Thr) + AMP + diphosphate + H(+)
- ValS, Valyl-tRNA synthetase (COG0525; EC 6.1.1.9): HMPREF0389_RS03025 (WP_041250772.1, 881 aa)
  tRNA(Val) + L-valine + ATP = L-valyl-tRNA(Val) + AMP + diphosphate
Not found in this genome: GlyS (COG0751), GlyQ (COG0752), LysS (COG1384), SepRS (COG2024)
